Organism: Malassezia globosa CBS 7966. Proteins placed by automatic annotation (unreviewed entries).

Sub-pathway: CDP-diacylglycerol from sn-glycerol 3-phosphate
Step 3 of 3: phosphatidate cytidylyltransferase (EC 2.7.7.41). Genes: MGL_0213 (A8PS87)
  a 1,2-diacyl-sn-glycero-3-phosphate + CTP + H(+) = a CDP-1,2-diacyl-sn-glycerol + diphosphate [RHEA:16229]

Not placed at a step:
Other members. Genes: MGL_2689 (A8Q506)

Pathway: CDP-diacylglycerol biosynthesis (phospholipid metabolism) in Malassezia globosa CBS 7966.
